Organism: Ursus maritimus. Proteins placed by automatic annotation (unreviewed entries).

Member: aldose 1-epimerase (EC 5.1.3.3). Genes: GALM (A0A384CUG1)
  alpha-D-glucose = beta-D-glucose [RHEA:10264]
  alpha-D-galactose = beta-D-galactose [RHEA:28675]
Member: hexokinase (EC 2.7.1.1); glucokinase (EC 2.7.1.2). Genes: HK3 (A0A384C6N4), HKDC1 (A0A384CIF1), HK2 (A0A384CUV2), HK1 (A0A8M1F977), GCK (A0A8M1H4M9)
  D-glucose + ATP = D-glucose 6-phosphate + ADP + H(+) [RHEA:17825]
  a D-hexose + ATP = a D-hexose 6-phosphate + ADP + H(+) [RHEA:22740]
  D-fructose + ATP = D-fructose 6-phosphate + ADP + H(+) [RHEA:16125]
Member: hexokinase (EC 2.7.1.1); glucokinase (EC 2.7.1.2). Genes: GCK (A0A8M1GXB8)
  D-glucose + ATP = D-glucose 6-phosphate + ADP + H(+) [RHEA:17825]
  a D-hexose + ATP = a D-hexose 6-phosphate + ADP + H(+) [RHEA:22740]
  D-fructose + ATP = D-fructose 6-phosphate + ADP + H(+) [RHEA:16125]
  D-mannose + ATP = D-mannose 6-phosphate + ADP + H(+) [RHEA:11028]

Pathway: hexose metabolism (carbohydrate metabolism) in Ursus maritimus.
